Organism: Homo sapiens
Evidence: text mining, prediction, high-throughput screens or automatic expansion of pathway diagrams; not curated as such by hand

Text-mined or predicted regulation:
Transcription factors without a cited paper, each regulates transcription of [this gene product]: CEBPA, HNF4A [JASPAR, PAZAR, DoRothEA confidence C]; CTCF [ARACNe-GTEx, PAZAR, DoRothEA confidence D]; E2F1, E2F4, EGR1, ETS1, FOS, FOXA1, MITF, RUNX1, STAT1, TFAP2C [PAZAR, DoRothEA confidence D]; LYL1 [ReMap, DoRothEA confidence D]; SIX5 [ENCODE-proximal]; THAP11 [HOCOMOCO, ReMap, DoRothEA confidence C]

Target: SNX27
Identifier: Q96L92
Protein name: Sorting nexin-27